Organism: Anoxybacillus pushchinoensis. Proteins placed by automatic annotation (unreviewed entries).

Member: thymidylate synthase (EC 2.1.1.45). Genes: thyA (SAMN05216169_100938, A0A1I0SXU0)
  dUMP + (6R)-5,10-methylene-5,6,7,8-tetrahydrofolate = 7,8-dihydrofolate + dTMP [RHEA:12104]

Pathway: dTTP biosynthesis (pyrimidine metabolism) in Anoxybacillus pushchinoensis.
